UMP biosynthesis via salvage pathway in Spirosoma montaniterrae

Class: Pyrimidine metabolism. Proteins placed by automatic annotation (unreviewed entries).

Other members. Genes: AWR27_19010 (A0A1P9X0W8)
